Organism: Galactobacter valiniphilus. Proteins placed by automatic annotation (unreviewed entries).

Member: phosphatidylglycerol--prolipoprotein diacylglyceryl transferase (EC 2.5.1.145). Genes: lgt (DWB68_11125, A0A399J871)
  L-cysteinyl-[prolipoprotein] + a 1,2-diacyl-sn-glycero-3-phospho-(1'-sn-glycerol) = an S-1,2-diacyl-sn-glyceryl-L-cysteinyl-[prolipoprotein] + sn-glycerol 1-phosphate + H(+) [RHEA:56712]

Pathway: lipoprotein biosynthesis (diacylglyceryl transfer) (protein modification) in Galactobacter valiniphilus.
